Organism: Ceratophyllum demersum
Source: MapMan bin assignment (PLAZA 5.0)

Genes assigned to this bin (2):
- CDE02G4267
- CDE05G2427

MapMan bin: Protein homeostasis > ubiquitin-proteasome system > membrane-associated protein degradation > ER-associated protein degradation (ERAD) > HRD1 E3 ubiquitin ligase complex > associated plant-specific component PAWH
Identifier: 19.2.4.2.1.6
Parent bin: Protein homeostasis > ubiquitin-proteasome system > membrane-associated protein degradation > ER-associated protein degradation (ERAD) > HRD1 E3 ubiquitin ligase complex
